D-glycero-D-manno-heptose 7-phosphate biosynthesis in Spirosoma agri

Class: Carbohydrate biosynthesis. Proteins placed by automatic annotation (unreviewed entries).

Sub-pathway: D-glycero-alpha-D-manno-heptose 7-phosphate and D-glycero-beta-D-manno-heptose 7-phosphate from sedoheptulose 7-phosphate
Step 1 of 1: D-sedoheptulose-7-phosphate isomerase (EC 5.3.1.28). Genes: lpcA (GK091_17765, A0A6M0IKB5)
  2 D-sedoheptulose 7-phosphate = D-glycero-alpha-D-manno-heptose 7-phosphate + D-glycero-beta-D-manno-heptose 7-phosphate [RHEA:27489]
